A KEGG organism pathway
Organism: Celerinatantimonas diazotrophica (Prokaryotes > Bacteria > other Gammaproteobacteria > Celerinatantimonas)
Derived from the reference map by orthology, which does not show that the pathway is active here.

[Genes]
- nudC (CEDIAZO_00684): NADH pyrophosphatase [K03426; EC 3.6.1.22]
- CEDIAZO_03293: hypothetical protein [K04565; EC 1.15.1.1]
- sodB_1 (CEDIAZO_01360): Superoxide dismutase [Mn/Fe] [K04564; EC 1.15.1.1]
- sodB_2 (CEDIAZO_01848): Superoxide dismutase [Fe] [K04564; EC 1.15.1.1]

This pathway is Peroxisome - Celerinatantimonas diazotrophica.
KEGG pathway cdiz04146
Class: Cellular Processes > Transport and catabolism

Peroxisomes are essential organelles that play a key role in redox signalling and lipid homeostasis. They contribute to many crucial metabolic processes such as fatty acid oxidation, biosynthesis of ether lipids and free radical detoxification. The biogenesis of peroxisomes starts with the early peroxins PEX3, PEX16 and PEX19 and proceeds via several steps. The import of membrane proteins into peroxisomes needs PEX19 for recognition, targeting and insertion via docking at PEX3. Matrix proteins in the cytosol are recognized by peroxisomal targeting signals (PTS) and transported to the docking complex at the peroxisomal membrane. Peroxisomes' deficiencies lead to severe and often fatal inherited peroxisomal disorders (PD). PDs are usually classified in two groups. The first group is disorders of peroxisome biogenesis which include Zellweger syndrome, and the second group is single peroxisomal enzyme deficiencies.
